4 hydroxyphenylacetate catabolism in Stenotrophomonas nitritireducens 2001
Subsystem of EMBL GEMs Stenotrophomonas nitritireducens 2001, a genome-scale metabolic model of Stenotrophomonas nitritireducens 2001. It holds 4 reactions and 2 genes.
The model file names no subsystems; reactions are grouped by the subsystem or pathway that their identifiers have in BiGG, VMH, KEGG or MetaCyc, so a group may be only a fragment of its pathway.

- Flavin adenine dinucleotide reduced + O2 + 4-Hydroxyphenylacetate -> Flavin adenine dinucleotide oxidized + H2O + 3-4-Dihydroxyphenylacetate in the cytosol. 4 hydroxyphenylacetate 3 monooxygenase FADH2 (EC 1.14.14.9), no gene assigned.
- O2 + 3-4-Dihydroxyphenylacetate -> H+ + 2-Hydroxy-5-carboxymethylmuconate-Semialdehyde in the cytosol. 3 4 dihydroxyphenylacetate 2 3 dioxygenase (EC 1.13.11.15), no gene assigned.
- 5-Carboxymethyl-2-hydroxymuconate -> 5-Carboxy-2-oxohept-3-enedioate in the cytosol. 5 carboxymethyl 2 hydroxymuconate delta isomerase (EC 5.3.3.10), encoded by WP_062168569.1.
- H+ + 5-Carboxy-2-oxohept-3-enedioate -> CO2 + 2-Hydroxyhepta-2-4-dienedioate in the cytosol. 5 carboxy 2 oxohept 3 enedioate decarboxylation, encoded by WP_062166734.1.

Genes: WP_062168569.1, WP_062166734.1